Alanine, aspartate and glutamate metabolism - Rathayibacter toxicus WAC3373
KEGG pathway rtc00250
Organism: Rathayibacter toxicus WAC3373 (Prokaryotes > Bacteria > Actinomycetota > Rathayibacter)
Projected from a reference pathway through KEGG orthologs, so not all of it need apply to this organism.
Class: Metabolism > Amino acid metabolism

[GABA (gamma-Aminobutyrate) shunt (module M00027, partly present)]
(1) L-Glutamate => 4-Aminobutanoate. Reaction R00261. No gene is listed for this step.
(2) 4-Aminobutanoate <=> Succinate semialdehyde. 4-Aminobutanoate + 2-Oxoglutarate <=> Succinate semialdehyde + L-Glutamate (R01648, EC 2.6.1.19). Catalysed by 4-aminobutyrate aminotransferase / (S)-3-amino-2-methylpropionate transaminase / 5-aminovalerate transaminase: APU90_09240, APU90_09250.
(3) Succinate semialdehyde => Succinate. Succinate semialdehyde + NAD+ + H2O <=> Succinate + NADH + H+ (R00713, EC 1.2.1.16). Catalysed by succinate-semialdehyde dehydrogenase / glutarate-semialdehyde dehydrogenase: APU90_07865. Alternatively: Succinate semialdehyde + NADP+ + H2O <=> Succinate + NADPH + H+ (R00714, EC 1.2.1.16, 1.2.1.79). Catalysed by succinate-semialdehyde dehydrogenase / glutarate-semialdehyde dehydrogenase: APU90_07865.

[Further reactions]
* L-Glutamate <=> Ammonia + 2-Oxoglutarate. L-Glutamate + NADP+ + H2O <=> 2-Oxoglutarate + Ammonia + NADPH + H+ (R00248, EC 1.4.1.13). Catalysed by glutamate synthase (NADPH) large chain: APU90_10130; glutamate synthase (NADPH) small chain: gltD (APU90_10135).
* L-Glutamine + 2-Oxoglutarate => L-Glutamate. 2 L-Glutamate + NADP+ <=> L-Glutamine + 2-Oxoglutarate + NADPH + H+ (R00114, EC 1.4.1.13). Catalysed by glutamate synthase (NADPH) large chain: APU90_10130; glutamate synthase (NADPH) small chain: gltD.
* L-Glutamate => L-Glutamine. ATP + L-Glutamate + Ammonia <=> ADP + Orthophosphate + L-Glutamine (R00253, EC 6.3.1.2). Catalysed by glutamine synthetase: APU90_00280, APU90_00290.
* L-Glutamine => Ammonia + L-Glutamate. L-Glutamine + H2O <=> L-Glutamate + Ammonia (R00256, EC 3.5.1.2, 6.3.5.5). Catalysed by carbamoyl-phosphate synthase large subunit: carB (APU90_10030); carbamoyl-phosphate synthase small subunit: APU90_10025; phosphoribosylformylglycinamidine synthase subunit PurQ / glutaminase: APU90_06260.
* L-Glutamine => Carbamoyl phosphate. 2 ATP + L-Glutamine + HCO3- + H2O <=> 2 ADP + Orthophosphate + L-Glutamate + Carbamoyl phosphate (R00575, EC 6.3.5.5). Catalysed by carbamoyl-phosphate synthase large subunit: carB; carbamoyl-phosphate synthase small subunit: APU90_10025.
* L-Glutamine => D-Glucosamine 6-phosphate. L-Glutamine + D-Fructose 6-phosphate <=> L-Glutamate + D-Glucosamine 6-phosphate (R00768, EC 2.6.1.16). Catalysed by glutamine---fructose-6-phosphate transaminase (isomerizing): APU90_03550.
* L-Glutamine => 5-Phosphoribosylamine. 5-Phosphoribosylamine + Diphosphate + L-Glutamate <=> L-Glutamine + 5-Phospho-alpha-D-ribose 1-diphosphate + H2O (R01072, EC 2.4.2.14). Catalysed by amidophosphoribosyltransferase: APU90_06375.
* (S)-1-Pyrroline-5-carboxylate <=> L-Glutamate. (S)-1-Pyrroline-5-carboxylate + NAD+ + 2 H2O <=> L-Glutamate + NADH + H+ (R00707, EC 1.2.1.88). Catalysed by RHH-type transcriptional regulator, proline utilization regulon repressor / proline dehydrogenase / delta 1-pyrroline-5-carboxylate dehydrogenase: APU90_04420, APU90_04850.
* (S)-1-Pyrroline-5-carboxylate <=> L-Glutamate. (S)-1-Pyrroline-5-carboxylate + NADP+ + 2 H2O <=> L-Glutamate + NADPH + H+ (R00708, EC 1.2.1.88). Catalysed by RHH-type transcriptional regulator, proline utilization regulon repressor / proline dehydrogenase / delta 1-pyrroline-5-carboxylate dehydrogenase: APU90_04420, APU90_04850.
* Pyruvate => L-Alanine. L-Alanine + NAD+ + H2O <=> Pyruvate + Ammonia + NADH + H+ (R00396, EC 1.4.1.1). Catalysed by alanine dehydrogenase: APU90_01635.
* L-Aspartate <=> Oxaloacetate. L-Aspartate + 2-Oxoglutarate <=> Oxaloacetate + L-Glutamate (R00355, EC 2.6.1.1). Catalysed by aspartate aminotransferase: APU90_07315.
* L-Asparagine => L-Aspartate. L-Asparagine + H2O <=> L-Aspartate + Ammonia (R00485, EC 3.5.1.1). Catalysed by L-asparaginase: APU90_04870.
* L-Aspartate => Fumarate. L-Aspartate <=> Fumarate + Ammonia (R00490, EC 4.3.1.1). Catalysed by aspartate ammonia-lyase: aspA (APU90_02095).
* L-Aspartate => N6-(1,2-Dicarboxyethyl)-AMP. GTP + IMP + L-Aspartate <=> GDP + Orthophosphate + N6-(1,2-Dicarboxyethyl)-AMP (R01135, EC 6.3.4.4). Catalysed by adenylosuccinate synthase: APU90_06135.
* N6-(1,2-Dicarboxyethyl)-AMP => Fumarate. N6-(1,2-Dicarboxyethyl)-AMP <=> Fumarate + AMP (R01083, EC 4.3.2.2). Catalysed by adenylosuccinate lyase: APU90_04925.
* L-Aspartate => N-Carbamoyl-L-aspartate. Carbamoyl phosphate + L-Aspartate <=> Orthophosphate + N-Carbamoyl-L-aspartate (R01397, EC 2.1.3.2). Catalysed by aspartate carbamoyltransferase catalytic subunit: APU90_10010.
* L-Aspartate => N-(L-Arginino)succinate. ATP + L-Citrulline + L-Aspartate <=> AMP + Diphosphate + N-(L-Arginino)succinate (R01954, EC 6.3.4.5). Catalysed by argininosuccinate synthase: APU90_01660.
* N-(L-Arginino)succinate => Fumarate. N-(L-Arginino)succinate <=> Fumarate + L-Arginine (R01086, EC 4.3.2.1). Catalysed by argininosuccinate lyase: APU90_01850.
